A KEGG organism pathway
Organism: Blautia luti (Prokaryotes > Bacteria > Clostridia > Blautia)
Projected from a reference pathway through KEGG orthologs, so not all of it need apply to this organism.
Only part of this genome's gene assignments is listed here.

## Reaction sequence 1
1) L-Glutamate => L-Glutamyl 5-phosphate. ATP + L-Glutamate <=> ADP + L-Glutamyl 5-phosphate (R00239, EC 2.7.2.11). Catalysed by glutamate 5-kinase: proB (Blut17040_15270).
2) L-Glutamyl 5-phosphate => L-Glutamate 5-semialdehyde. L-Glutamate 5-semialdehyde + Orthophosphate + NADP+ <=> L-Glutamyl 5-phosphate + NADPH + H+ (R03313, EC 1.2.1.41). Catalysed by glutamate-5-semialdehyde dehydrogenase: Blut17040_15300.
3) L-Glutamate 5-semialdehyde <=> (S)-1-Pyrroline-5-carboxylate. L-Glutamate 5-semialdehyde <=> (S)-1-Pyrroline-5-carboxylate + H2O (R03314). Non-enzymatic.
4) (S)-1-Pyrroline-5-carboxylate <=> L-Proline. L-Proline + NADP+ <=> (S)-1-Pyrroline-5-carboxylate + NADPH + H+ (R01251, EC 1.5.1.2). Catalysed by pyrroline-5-carboxylate reductase: proC (Blut17040_04620).

## Reaction sequence 2 (genes listed for only part of it)
1) L-Arginine => Agmatine. L-Arginine <=> Agmatine + CO2 (R00566, EC 4.1.1.19). Catalysed by arginine decarboxylase: Blut17040_00170, Blut17040_10330.
2) Agmatine => Putrescine. Agmatine + H2O <=> Putrescine + Urea (R01157, EC 3.5.3.11). Catalysed by agmatinase: speB (Blut17040_10350).
3) New starting compound: S-Adenosyl-L-methionine => S-Adenosylmethioninamine. Reaction R00178.
4) S-Adenosylmethioninamine + Putrescine => Spermidine. S-Adenosylmethioninamine + Putrescine <=> 5'-Methylthioadenosine + Spermidine (R01920, EC 2.5.1.16). Catalysed by spermidine synthase: speE (Blut17040_10340).

## Further reactions
  N4-Acetylaminobutanal => 4-Acetamidobutanoate. N4-Acetylaminobutanal + NAD+ + H2O <=> 4-Acetamidobutanoate + NADH + H+ (R05050, EC 1.2.1.3). Catalysed by aldehyde dehydrogenase (NAD+): Blut17040_20270.
  (S)-1-Pyrroline-5-carboxylate <=> L-Proline. L-Proline + NAD+ <=> (S)-1-Pyrroline-5-carboxylate + NADH + H+ (R01248, EC 1.5.1.2). Catalysed by pyrroline-5-carboxylate reductase: proC.
  4-Aminobutyraldehyde => 4-Aminobutanoate. 4-Aminobutyraldehyde + NADP+ + H2O <=> 4-Aminobutanoate + NADPH + H+ (R01986, EC 1.2.1.3). Catalysed by aldehyde dehydrogenase (NAD+): Blut17040_20270.
  4-Aminobutyraldehyde => 4-Aminobutanoate. 4-Aminobutyraldehyde + NAD+ + H2O <=> 4-Aminobutanoate + NADH + H+ (R02549, EC 1.2.1.3). Catalysed by aldehyde dehydrogenase (NAD+): Blut17040_20270.
  Agmatine => N1-[(S)-3-amino-3-carboxypropyl]agmatine. N1-[(S)-3-amino-3-carboxypropyl]agmatine + NADP+ + H2O <=> Agmatine + L-Aspartate 4-semialdehyde + NADPH + H+ (R13291, EC 1.5.1.55). Catalysed by carboxyaminopropylagmatine dehydrogenase: Blut17040_10360.
  N1-[(S)-3-amino-3-carboxypropyl]agmatine => N1-(3-Aminopropyl)agmatine. N1-[(S)-3-amino-3-carboxypropyl]agmatine <=> N1-(3-Aminopropyl)agmatine + CO2 (R13284, EC 4.1.1.127). Catalysed by carboxyaminopropylagmatine decarboxylase: nspC (Blut17040_10370).
  L-1-Pyrroline-3-hydroxy-5-carboxylate => Hydroxyproline. Hydroxyproline + NAD+ <=> L-1-Pyrroline-3-hydroxy-5-carboxylate + NADH + H+ (R03291, EC 1.5.1.2). Catalysed by pyrroline-5-carboxylate reductase: proC.
  L-1-Pyrroline-3-hydroxy-5-carboxylate => Hydroxyproline. Hydroxyproline + NADP+ <=> L-1-Pyrroline-3-hydroxy-5-carboxylate + NADPH + H+ (R03293, EC 1.5.1.2). Catalysed by pyrroline-5-carboxylate reductase: proC.
  L-erythro-4-Hydroxyglutamate => (4R)-4-Hydroxy-2-oxoglutarate. L-erythro-4-Hydroxyglutamate + 2-Oxoglutarate <=> (4R)-4-Hydroxy-2-oxoglutarate + L-Glutamate (R05052, EC 2.6.1.1). Catalysed by aspartate aminotransferase: Blut17040_29070.

The pathway described above: Arginine and proline metabolism - Blautia luti
KEGG pathway blui00330
Class: Metabolism > Amino acid metabolism

## Modules complete in this genome
  Proline biosynthesis, glutamate => proline (M00015)
